One subsystem of EMBL GEMs Mycobacterium acapulcensis CSURP1424, a genome-scale metabolic model of Mycobacterium acapulcensis CSURP1424: 3 reactions and 2 genes.
The model file names no subsystems; reactions are grouped by the subsystem or pathway that their identifiers have in BiGG, VMH, KEGG or MetaCyc, so a group may be only a fragment of its pathway.

- FMN + H+ + NADPH => NADP+ + Flavin mononucleotide reduced in the cytosol. FMN reductase  NADPH dependent, no gene assigned.
- H+ + NADH + Menaquinone 7 => NAD+ + Menaquinol 7 in the cytosol. NADH dehydrogenase  Menaquinone 7  no proton, encoded by WP_064418529.1 or WP_066807867.1.
- 2 H+ [cytosol] + Nitrate [cytosol] + Menaquinol 7 [cytosol] => H2O [cytosol] + Nitrite [cytosol] + 2 H+ [extracellular space] + Menaquinone 7 [cytosol]. Nitrate reductase, no gene assigned.

Subsystem: Membrane bioenergetics